A KEGG organism pathway
Organism: Caenorhabditis briggsae (nematode) (Eukaryotes > Animals > other Ecdysozoa > Nematodes)
The steps and any description are KEGG's general ones. This genome's genes are matched to them by orthology.

Reaction sequence 1 (genes listed for only part of it):
(1) D-Glucose 1-phosphate => UDP-glucose. UTP + D-Glucose 1-phosphate <=> Diphosphate + UDP-glucose (R00289, EC 2.7.7.9). Catalysed by UTP--glucose-1-phosphate uridylyltransferase: CBG_18265.
(2) UDP-glucose => Amylose. UDP-glucose + Amylose <=> UDP + Amylose (R00292, EC 2.4.1.11). Catalysed by glycogen synthase: Cbr-gsy-1 (CBG_18401); glycogenin: CBG_13253, Cbr-gyg-1 (CBG_14232).
(3) From the substrate of step 1: D-Glucose 1-phosphate => ADP-glucose. Reaction R00948. No gene is listed for this step.
(4) ADP-glucose => Amylose. Reaction R02421. No gene is listed for this step.
(5) Amylose <=> Starch (R02110, EC 2.4.1.18). Catalysed by 1,4-alpha-glucan branching enzyme: CBG_18010.

Reaction sequence 2:
(1) Starch => D-Glucose 1-phosphate. Starch + Orthophosphate <=> Amylose + D-Glucose 1-phosphate (R02111, EC 2.4.1.1). Catalysed by glycogen phosphorylase: CBG_01313; glycogen debranching enzyme: Cbr-agl-1 (CBG_11104).
(2) D-Glucose 1-phosphate <=> D-Glucose 6-phosphate (R08639, EC 5.4.2.2). Catalysed by phosphoglucomutase: CBG_02267.

Further reactions:
  D-Glucose => D-Glucose 6-phosphate. ATP + D-Glucose <=> ADP + D-Glucose 6-phosphate (R00299, EC 2.7.1.1). Catalysed by hexokinase: CBG_19465.
  alpha,alpha-Trehalose => D-Glucose. alpha,alpha-Trehalose + H2O <=> 2 D-Glucose (R00010, EC 3.2.1.28). Catalysed by alpha,alpha-trehalase: Cbr-tre-2 (CBG_05710), Cbr-tre-5 (CBG_07000), Cbr-tre-1 (CBG_12658), Cbr-tre-3 (CBG_23281).
  D-Glucose 6-phosphate <=> D-Fructose 6-phosphate (R00771, EC 5.3.1.9). Catalysed by glucose-6-phosphate isomerase: Cbr-gpi-1 (CBG_08037).
  Cellobiose => D-Glucose. Cellobiose + H2O <=> 2 D-Glucose (R00306, EC 3.2.1.21). Catalysed by beta-glucosidase: Cbr-klo-2 (CBG_17658).
  Cellodextrin => Cellobiose + D-Glucose. Cellodextrin + (n-2) H2O <=> (n-2) D-Glucose + Cellobiose (R02887, EC 3.2.1.21). Catalysed by beta-glucosidase: Cbr-klo-2.
  Starch <=> Dextrin + Maltose (R02112, EC 3.2.1.1). Catalysed by alpha-amylase: CBG_06741.
  Maltose => D-Glucose. Maltose + H2O <=> 2 D-Glucose (R00028, EC 3.2.1.20). Catalysed by alpha-glucosidase: CBG_21275.
  Maltodextrin => Maltose. Maltodextrin + H2O <=> Maltose (R11262, EC 3.2.1.1). Catalysed by alpha-amylase: CBG_06741.
  Sucrose => D-Glucose + D-Fructose. Sucrose + H2O <=> D-Fructose + D-Glucose (R00801, EC 3.2.1.20). Catalysed by alpha-glucosidase: CBG_21275.
  D-Fructose => D-Fructose 6-phosphate. ATP + D-Fructose <=> ADP + D-Fructose 6-phosphate (R00760, EC 2.7.1.1). Catalysed by hexokinase: CBG_19465.
  beta-D-Glucoside => D-Glucose. beta-D-Glucoside + H2O <=> D-Glucose + ROH (R03527, EC 3.2.1.21). Catalysed by beta-glucosidase: Cbr-klo-2.

Other genes on the map:
  CBG_03574: Protein CBG03574 [K15779; EC 5.4.2.2, 5.4.2.7]

This pathway is Starch and sucrose metabolism - Caenorhabditis briggsae (nematode).
KEGG pathway cbr00500
Class: Metabolism > Carbohydrate metabolism

Modules complete in this genome:
  Glycogen degradation, glycogen => glucose-6P (M00855)
  Glycogen biosynthesis, glucose-1P => glycogen/starch (M00854)
